Excitatory Neural Signalling Through 5-HTR 6 and Serotonin (SMP0108125, PW109166)

Organism: Mus musculus
Category: Protein Pathway / Neurological Signaling; Kinase Signaling; Gene Regulatory; Cellular Response

Description
The 5-HT6 receptor is primarily expressed in the brain and is involved in glutamatergic and cholinergic neuronal activity. The 5-HT6 receptor activates G(s) proteins which lead to the activation of adenylyl cyclase which produces the secondary messenger cAMP. cAMP activates PKA (protein kinase A) which phosphorylates downstream effectors that lead to a specific cellular response.

Proteins
Serine/threonine-protein phosphatase PP1-alpha catalytic subunit (Ppp1ca, Q9Z1G2); Cyclic AMP-responsive element-binding protein 1 (Creb1, Q01147); 5-hydroxytryptamine receptor 6 (Htr6, Q9R1C8); Adenylate cyclase type 2 (Adcy2, Q80TL1); Guanine nucleotide-binding protein G(s) subunit alpha isoforms short (Gnas, Q9Z1R7); Guanine nucleotide-binding protein G(I)/G(S)/G(T) subunit beta-1 (Gnb1, P62874); Guanine nucleotide-binding protein G(T) subunit gamma-T1 (Gngt1, Q9CR01); cAMP-dependent protein kinase catalytic subunit beta (Prkacb, Q3UTH5)

Metabolites
Adenosine triphosphate; Guanosine diphosphate; Guanosine triphosphate; Phosphate; Pyrophosphate; Serotonin; cAMP

Steps
1. Cyclic AMP-responsive element-binding protein 1 (Creb1) + Phosphate => Cyclic AMP-responsive element-binding protein 1 (Creb1); catalyst: Serine/threonine-protein phosphatase PP1-alpha catalytic subunit (Ppp1ca); EC 3.1.3.16; in Nucleus
2. Cyclic AMP-responsive element-binding protein 1 (Creb1) => Cyclic AMP-responsive element-binding protein 1 (Creb1) + Phosphate; catalyst: cAMP-dependent protein kinase catalytic subunit beta (Prkacb); EC 2.7.11.11; in Nucleus
3. Transport: Serotonin [Extracellular Space] => Serotonin [Cytosol]; transporter: 5-hydroxytryptamine receptor 6 (Htr6)
4. 5-hydroxytryptamine receptor 6 (Htr6) + Guanosine triphosphate => Guanosine diphosphate + Unknown + 5-hydroxytryptamine receptor 6 (Htr6) + Guanine nucleotide-binding protein gamma-beta (Gnb1, Gngt1); catalyst: Guanine nucleotide-binding protein alpha-beta-gamma (Gnas, Gnb1, Gngt1); in Cell Membrane
5. Unknown => Unknown + Phosphate; catalyst: cAMP-dependent protein kinase catalytic subunit beta (Prkacb); EC 2.7.11.11; in Nucleus
6. Unknown + Phosphate => Unknown; catalyst: Serine/threonine-protein phosphatase PP1-alpha catalytic subunit (Ppp1ca); EC 3.1.3.16; in Nucleus
7. Adenosine triphosphate => Pyrophosphate + cAMP; catalyst: Adenylate cyclase type 2 (Adcy2); EC 4.6.1.1; in Cytosol
8. cAMP => cAMP-dependent protein kinase catalytic subunit beta (Prkacb) + cAMP; catalyst: cAMP-dependent protein kinase catalytic subunit beta (Prkacb); EC 2.7.11.11; in Cytosol

Linked pathways
Excitatory Neurotransmissiom via cAMP-dependent protein kinase catalytic subunit beta

References
PMID 12693553, PMID 15489334, PMID 21183079, PMID 2826231, PMID 3092218, PMID 16141072, PMID 3023318, PMID 8077208, PMID 1532935, PMID 1387109, PMID 8552098